(R,R)-butane-2,3-diol biosynthesis in Candidatus Methylospira mobilis

Class: Polyol metabolism. Proteins placed by automatic annotation (unreviewed entries).

Sub-pathway: (R,R)-butane-2,3-diol from pyruvate
Step 2 of 3: acetolactate decarboxylase (EC 4.1.1.5). Genes: budA (F6R98_00080, A0A5Q0BGA7)
  (2S)-2-acetolactate + H(+) = (R)-acetoin + CO2 [RHEA:21580]
